Salmonella enterica subsp. enterica serovar Enteritidis str. EC20110359
============================================================

Carbohydrate-active enzymes of this genome, by CAZy family (locus or protein name [GenBank protein]).
Taxonomy ID: 1244113
Lineage: cellular organisms; Bacteria; Pseudomonadati; Pseudomonadota; Gammaproteobacteria; Enterobacterales; Enterobacteriaceae; Salmonella; Salmonella enterica; Salmonella enterica subsp. enterica; Salmonella enterica subsp. enterica serovar Enteritidis
Glycoside Hydrolases (GH) in 48 proteins; GlycosylTransferases (GT) in 43 proteins; Carbohydrate Esterases (CE) in 3 proteins; Carbohydrate-Binding Modules (CBM) in 12 proteins

GH1 (2): AU21_21140 [AHO61404.1]; AU21_16785 [AHO60660.1]
GH3 (2): AU21_10650 [AHO59611.1]; AU21_12215 [AHO59882.1]
GH4 (2): AU21_09990 [AHO59498.1]; AU21_24000 [AHO61866.1]
GH8 (1): AU21_20205 [AHO61246.1]
GH13 (4): AU21_24735 [AHO61996.1]; AU21_20500 (MalS) [AHO61296.1]; AU21_08665 [AHO59261.1]; AU21_06065 [AHO58820.1]
GH18+CBM5 (1): AU21_00085 [AHO57809.1]
GH19 (1): AU21_06720 (fragment) [AHO58930.1]
GH19+CBM73 (1): AU21_01350 [AHO58031.1]
GH23 (5): AU21_07165 (EmtA) [AHO59003.1]; AU21_14505 [AHO60268.1]; AU21_15790 [AHO60484.1]; AU21_25535 [AHO62116.1]; AU21_17160 (MltC) [AHO60722.1]
GH23+CBM50+CBM50 (1): AU21_01495 (MltD) [AHO58052.1]
GH24 (3): AU21_15025 [AHO60352.1]; AU21_20130 (fragment) [AHO61234.1]; AU21_06625 [AHO58918.1]
GH31 (3): AU21_00220 [AHO57832.1]; AU21_20970 [AHO61382.1]; AU21_22475 [AHO61619.1]
GH33 (1): AU21_10400 [AHO59571.1]
GH37 (2): AU21_20120 (TreF) [AHO61232.1]; AU21_07180 (TreA) [AHO59006.1]
GH43 (1): AU21_00865 [AHO57943.1]
GH73 (2): AU21_10805 (FlgJ) [AHO59639.1]; AU21_20490 [AHO61295.1]
GH77 (1): AU21_19645 (MalQ) [AHO61145.1]
GH102 (1): AU21_16425 (MltA) [AHO60599.1]
GH103 (1): AU21_15535 [AHO60436.1]
GH105 (1): AU21_06350 [AHO58867.1]
GH108 (2): AU21_08120 [AHO59162.1]; AU21_00075 [AHO57807.1]
GH127 (1): AU21_20580 [AHO61311.1]
GH186 (2): AU21_10985 (MdoG) [AHO59671.1]; AU21_08310 (MdoD) [AHO59196.1]
GHnc (2): AU21_21260 [AHO61423.1]; AU21_10705 [AHO59621.1]
GT1 (1): AU21_15195 [AHO60382.1]
GT2 (10): AU21_11780 [AHO59802.1]; AU21_20750 [AHO61341.1]; AU21_03005 [AHO58317.1]; AU21_10980 [AHO59670.1]; AU21_11920 [AHO59829.1]; AU21_12915 [AHO60004.1]; AU21_11940 [AHO59833.1]; AU21_11790 [AHO59804.1]; AU21_13480 (short fragment) [AHO60100.1]; AU21_20215 (BcsA) [AHO61248.1]
GT4 (6): AU21_20785 [AHO61348.1]; AU21_11865 [AHO59818.1]; AU21_11785 [AHO59803.1]; AU21_11895 [AHO59824.1]; AU21_20825 [AHO61356.1]; AU21_20810 [AHO61353.1]
GT5 (1): AU21_19750 (GlgA) [AHO61166.1]
GT8 (2): AU21_20805 [AHO61352.1]; AU21_20800 [AHO61351.1]
GT9 (3): AU21_20770 [AHO61345.1]; AU21_20830 [AHO61357.1]; AU21_20775 [AHO61346.1]
GT19 (1): AU21_01330 (LpxB) [AHO58027.1]
GT20 (1): AU21_06255 [AHO58851.1]
GT26 (1): AU21_21955 [AHO61542.1]
GT28 (1): AU21_00745 (MurG) [AHO57921.1]
GT30 (1): AU21_20835 [AHO61358.1]
GT35 (2): AU21_19650 [AHO61146.1]; AU21_19745 [AHO61165.1]
GT51 (4): AU21_19530 (MrcA) [AHO61125.1]; AU21_01115 (MrcB) [AHO57986.1]; AU21_14290 [AHO60232.1]; AU21_18575 (MtgA) [AHO60965.1]
GT56 (1): AU21_21945 [AHO61540.1]
GT73 (1): AU21_20790 [AHO61349.1]
GT83 (1): AU21_12930 (ArnT) [AHO60007.1]
GT119 (2): AU21_00740 [AHO57920.1]; AU21_03420 [AHO58391.1]
GT120 (1): AU21_21950 [AHO61541.1]
GT121 (1): AU21_20780 [AHO61347.1]
GTnc (2): AU21_11930 [AHO59831.1]; AU21_23280 [AHO61748.1]
CE8 (1): AU21_04200 [AHO58512.1]
CE9 (1): AU21_03675 (NagA) [AHO58427.1]
CE11 (1): AU21_00775 (LpxC) [AHO57927.1]
CBM34+GH13 (1): AU21_02170 [AHO58168.1]
CBM48+GH13 (4): AU21_08660 [AHO59260.1]; AU21_08670 [AHO59262.1]; AU21_19765 [AHO61169.1]; AU21_19760 [AHO61168.1]
CBM50 (4): AU21_06460 [AHO58888.1]; AU21_16035 (NlpD) [AHO60530.1]; AU21_16710 [AHO60646.1]; AU21_15315 [AHO60403.1]